Pentose phosphate pathway in Microbacterium halimionae

Class: Carbohydrate degradation. Proteins placed by automatic annotation (unreviewed entries).

Sub-pathway: D-glyceraldehyde 3-phosphate and beta-D-fructose 6-phosphate from D-ribose 5-phosphate and D-xylulose 5-phosphate (non-oxidative stage)
Step 2 of 3: transaldolase (EC 2.2.1.2). Genes: tal (FHX48_001302, A0A7W3JNW4)
  D-sedoheptulose 7-phosphate + D-glyceraldehyde 3-phosphate = D-erythrose 4-phosphate + beta-D-fructose 6-phosphate [RHEA:17053]

Sub-pathway: D-ribulose 5-phosphate from D-glucose 6-phosphate (oxidative stage)
Step 1 of 3: glucose-6-phosphate dehydrogenase (NADP(+)) (EC 1.1.1.49); glucose-6-phosphate dehydrogenase [NAD(P)(+)] (EC 1.1.1.363). Genes: zwf (FHX48_001304, A0A7W3JNR1), zwf (FHX48_002033, A0A7W3JQ32)
  D-glucose 6-phosphate + NADP(+) = 6-phospho-D-glucono-1,5-lactone + NADPH + H(+) [RHEA:15841]
Step 2 of 3: 6-phosphogluconolactonase (EC 3.1.1.31). Genes: pgl (FHX48_001306, A0A7W3JNP9)
  6-phospho-D-glucono-1,5-lactone + H2O = 6-phospho-D-gluconate + H(+) [RHEA:12556]
Step 3 of 3: phosphogluconate dehydrogenase (NADP(+)-dependent, decarboxylating) (EC 1.1.1.44). Genes: FHX48_000850 (A0A7W3JMY9)
  6-phospho-D-gluconate + NADP(+) = D-ribulose 5-phosphate + CO2 + NADPH [RHEA:10116]
